EMBL GEMs Thioclava nitratireducens 25B10 4, a genome-scale metabolic model of Thioclava nitratireducens 25B10 4: subsystems with one or two reactions
The model file names no subsystems; reactions are grouped by the subsystem or pathway that their identifiers have in BiGG, VMH, KEGG or MetaCyc, so a group may be only a fragment of its pathway.

Benzoate degradation
1. 3-oxoadipyl-CoA thiolase, EC 2.3.1.174
   Coenzyme A + 3-Oxoadipyl-CoA → Acetyl-CoA + Succinyl-CoA  (cytosol)
   Genes: WP_075773962.1 or WP_075775349.1

Urea cycle and metabolism of amino groups
1. 4-Aminobutyraldehyde:NAD+ oxidoreductase, EC 1.2.1.3
   4-Aminobutanal + H2O + Nicotinamide adenine dinucleotide phosphate → 4-Aminobutanoate + 2 H+ + Nicotinamide adenine dinucleotide phosphate - reduced  (cytosol)
   Genes: WP_075774897.1

Nucleotide Metabolism
1. Adenylate kinase (Inorganic triphosphate), EC 2.7.4.3
   AMP + Inorganic triphosphate ⇌ ADP + Diphosphate  (cytosol)
   Genes: WP_075775946.1 or WP_088719765.1
2. 5-Methylcytosine aminohydrolase, EC 3.5.4.1
   H+ + H2O + 5-Methylcytosine ⇌ Ammonium + Thymine  (cytosol)
   Genes: WP_075776155.1

Nucleotides
1. Adenylate kinase (d form)
   DAMP + DATP ⇌ 2 DADP  (cytosol)
   Genes: WP_088719765.1
2. Sulfate adenylyltransferase, EC 2.7.7.4
   ATP + H+ + Sulfate → Adenosine 5'-phosphosulfate + Diphosphate  (cytosol)
   Genes: WP_075774147.1 and WP_077701298.1

Coenzymes and prosthetic groups
1. 4 amino 5 hydroxymethyl 2 methylpyrimidine synthetase
   5-amino-1-(5-phospho-D-ribosyl)imidazole + H2O → 4-Amino-5-hydroxymethyl-2-methylpyrimidine + Glycolaldehyde + 0.5 O2 + Phosphate  (cytosol)
   Genes: WP_075777268.1

Purine metabolism (De novo)
1. Phosphoribosylaminoimidazole carboxylase  ATP dependent
   5-amino-1-(5-phospho-D-ribosyl)imidazole + ATP + CO2 + H2O → 5-amino-1-(5-phospho-D-ribosyl)imidazole-4-carboxylate + ADP + 2 H+ + Phosphate  (cytosol)
   Genes: WP_075774943.1 and WP_075774944.1

Stickland Reaction
1. D-alanine transaminase, EC 2.6.1.21
   2-Oxoglutarate + D-Alanine ⇌ D-Glutamate + Pyruvate  (cytosol)
   Genes: WP_075773977.1

Redox Metabolism
1. Aldehyde dehydrogenase  formaldehyde  NAD, EC 1.2.1.46
   Formaldehyde + H2O + Nicotinamide adenine dinucleotide → Formate + 2 H+ + Nicotinamide adenine dinucleotide - reduced  (cytosol)
   Genes: WP_075776087.1 or WP_077701387.1

Tryptophan metabolism
1. Aldehyde dehydrogenase (indole-3-acetaldehyde, NAD), EC 1.2.1.3
   H2O + Nicotinamide adenine dinucleotide + Indole 3 acetaldehyde → 2 H+ + Nicotinamide adenine dinucleotide - reduced + Indole 3 acetate  (cytosol)
   Genes: WP_075776087.1
2. Tryptophan transaminase, EC 2.6.1.27
   2-Oxoglutarate + L-Tryptophan ⇌ L-Glutamate + Indolepyruvate  (cytosol)
   Genes: WP_075774836.1 or WP_075775652.1 or WP_075777258.1

Glycine, serine and threonine metabolism
1. Betaine-aldehyde dehydrogenase, EC 1.2.1.8
   Betaine aldehyde + H2O + Nicotinamide adenine dinucleotide → Glycine betaine + 2 H+ + Nicotinamide adenine dinucleotide - reduced  (cytosol)
   Genes: WP_075775538.1 or WP_077701291.1
2. Glycine-cleavage complex, EC 1.4.4.2
   Glycine + H+ + Lipoylprotein → CO2 + S Aminomethyldihydrolipoylprotein  (cytosol)

Alternate Carbon and Nitrogen source, Amines and Polyamines Metabolism
1. Betaine-aldehyde dehydrogenase, EC 1.2.1.8
   Betaine aldehyde + H2O + Nicotinamide adenine dinucleotide phosphate → Glycine betaine + 2 H+ + Nicotinamide adenine dinucleotide phosphate - reduced  (cytosol)
   Genes: WP_075775538.1 or WP_077701291.1
2. CHOLINE-SULFATASE-RXN, EC 3.1.6.6
   H2O + Choline sulfate → Choline + H+ + Sulfate  (cytosol)
   Genes: WP_075774410.1

Aromatic Compounds Degradation, Toluene Pathway
1. Catechol 2 3 dioxygenase, EC 1.13.11.2
   O2 + Catechol → 2-Hydroxymuconate semialdehyde  (cytosol)
   Genes: WP_075774257.1
2. 2 hydroxymuconic semi aldehyde, EC 3.7.1.9
   H2O + 2-Hydroxymuconate semialdehyde → Formate + 2 H+ + 2-Oxopent-4-enoate  (cytosol)
   Genes: WP_075773938.1

Glycerolipid Synthesis
1. CDAPPA HP, EC 3.6.1.26
   H2O + CDP-Diacylglycerol Hp specific → CMP + 2 H+ + Phosphatidic acid Hp specific  (cytosol)
2. DASYN HP, EC 2.7.7.41
   CTP + H+ + Phosphatidic acid Hp specific ⇌ Diphosphate + CDP-Diacylglycerol Hp specific  (cytosol)
   Genes: WP_075774892.1

Other Amino Acid Metabolism
1. Choline dehydrogenase, EC 1.1.1.1
   Choline + Nicotinamide adenine dinucleotide → Betaine aldehyde + H+ + Nicotinamide adenine dinucleotide - reduced  (cytosol)
   Genes: WP_075775537.1
2. D amino acid oxidase, EC 1.4.3.3
   D-Alanine + H2O + O2 → Hydrogen peroxide + Ammonium + Pyruvate  (cytosol)
   Genes: WP_075775824.1

Other function
1. Choline dehydrogenase  FAD dependent, EC 1.1.99.1
   Choline + Flavin adenine dinucleotide oxidized → Betaine aldehyde + Flavin adenine dinucleotide reduced  (cytosol)
   Genes: WP_075777658.1

Fructose and mannose metabolism
1. D Fructose 1 phosphate D glyceraldehyde 3 phosphate lyase, EC 4.1.2.13
   D-Fructose 1-phosphate ⇌ Dihydroxyacetone phosphate + D-Glyceraldehyde  (cytosol)
   Genes: WP_075774812.1
2. Mannose 1 phosphate guanylyltransferase, EC 2.7.7.13
   GTP + H+ + D-Mannose 1-phosphate → GDP-D-mannose + Diphosphate  (cytosol)
   Genes: WP_075776676.1

Methane metabolism
1. Formate dehydrogenase, EC 1.2.1.2
   Formate + Nicotinamide adenine dinucleotide → CO2 + Nicotinamide adenine dinucleotide - reduced  (cytosol)
   Genes: (WP_075773921.1 and WP_075775941.1) or (WP_075777249.1 and WP_075777250.1 and WP_075777251.1 and WP_075777290.1)

Photosynthesis
1. Ferredoxin---NADP+ reductase, EC 1.18.1.2
   H+ + Nicotinamide adenine dinucleotide phosphate + 2 Reduced ferredoxin ⇌ Nicotinamide adenine dinucleotide phosphate - reduced + 2 Oxidized ferredoxin  (cytosol)

Glycolysis
1. GADktpp, EC 1.1.99.3
   Flavin adenine dinucleotide oxidized [cytosol] + D-Gluconate [periplasm] ⇌ Flavin adenine dinucleotide reduced [cytosol] + 2-Dehydro-D-gluconate [periplasm]
   Genes: WP_075776352.1 and WP_077701240.1

One carbon pool by folate
1. Glycine cleavage complex, EC 2.1.2.10
   5,6,7,8-Tetrahydrofolate + S Aminomethyldihydrolipoylprotein → 5,10-Methylenetetrahydrofolate + Ammonium + Dihydrolipolprotein  (cytosol)
   Genes: WP_075777145.1

Glyoxylate Metabolism
1. Glycolate dehydrogenase (NAD), EC 1.1.1.79
   Glyoxylate + H+ + Nicotinamide adenine dinucleotide - reduced → Glycolate + Nicotinamide adenine dinucleotide  (cytosol)
   Genes: WP_075774197.1 or WP_075776165.1 or WP_077701140.1
2. Glycolate dehydrogenase (NADP), EC 1.1.1.79
   Glyoxylate + H+ + Nicotinamide adenine dinucleotide phosphate - reduced → Glycolate + Nicotinamide adenine dinucleotide phosphate  (cytosol)
   Genes: WP_075774197.1 or WP_075776165.1

Calvin cycle/Pentose phosphate pathway
1. Glyoxalase I; Ni-dependent, EC 4.4.1.5
   (R)-S-Lactoylglutathione ⇌ Reduced glutathione + Methylglyoxal  (cytosol)
   Genes: WP_075776245.1
2. Phosphoribulokinase, EC 2.7.1.19
   ATP + D-Ribulose 5-phosphate → ADP + H+ + D-Ribulose 1,5-bisphosphate  (cytosol)

Purine metabolism
1. Gnnuc, EC 3.2.2.8
   Guanosine + H2O → Guanine + D-Ribose  (cytosol)
   Genes: WP_075774999.1

Glutathione metabolism
1. Glutathione peridoxase, EC 1.11.1.9
   2 Reduced glutathione + Hydrogen peroxide → Oxidized glutathione + 2 H2O  (cytosol)
   Genes: WP_077701238.1

Terpenoid backbone biosynthesis
1. Hydroxymethylglutaryl-CoA lyase, EC 4.1.3.4
   Hydroxymethylglutaryl CoA → Acetoacetate + Acetyl-CoA  (cytosol)
   Genes: WP_075774469.1

Channel-type facilitator
1. Potassium transport out via proton antiport
   Potassium [cytosol] + H+ [extracellular space] → H+ [cytosol] + Potassium [extracellular space]
   Genes: WP_075775818.1 or WP_075775819.1 or WP_075775821.1 or WP_075775822.1 or WP_077701353.1

Starch and sucrose metabolism
1. Alpha glucosidase, EC 3.2.1.20
   H2O + Maltose → 2 D-Glucose  (cytosol)
   Genes: WP_075774799.1

Inositol phosphate metabolism
1. Myo Inositol 1 phosphate synthase, EC 5.5.1.4
   D-Glucose 6-phosphate → 1D-myo-Inositol 1-phosphate  (cytosol)
   Genes: WP_075774647.1

1 2 Propanediol Catabolism
1. Methylmalonate-semialdehyde dehydrogenase (propanol), EC 1.2.1.87
   Coenzyme A + Nicotinamide adenine dinucleotide + Propanal ⇌ H+ + Nicotinamide adenine dinucleotide - reduced + Propanoyl-CoA  (cytosol)
   Genes: WP_075774507.1

Inositol Metabolism
1. Methylmalonate-semialdehyde dehydrogenase (malonic semialdehyde), EC 1.2.1.27
   Coenzyme A + Malonate semialdehyde + Nicotinamide adenine dinucleotide → Acetyl-CoA + CO2 + Nicotinamide adenine dinucleotide - reduced  (cytosol)
   Genes: WP_075774507.1

Sugar Metabolism
1. MOTS
   Maltoheptaose → Maltooligosyltrehalose  (cytosol)
   Genes: WP_077701136.1
2. MOTH
   H2O + Maltooligosyltrehalose → Maltopentaose + Trehalose  (cytosol)

Energy Metabolism
1. NADH dehydrogenase
   3 H+ [cytosol] + Nicotinamide adenine dinucleotide - reduced [cytosol] + Ubiquinone [cytosol] → Nicotinamide adenine dinucleotide [cytosol] + 2 H+ [extracellular space] + Ubiquinol [cytosol]
   Genes: WP_075774295.1
2. Succinate dehydrogenase cytochrome b
   Flavin adenine dinucleotide reduced + Ubiquinone → Flavin adenine dinucleotide oxidized + Ubiquinol  (cytosol)
   Genes: WP_075774242.1

Other
1. Ammomnium proton dissociation
   H+ + Ammonia ⇌ Ammonium  (cytosol)
   Genes: none (spontaneous)

Biomass and maintenance functions
1. Nucleoside-triphosphatase (ATP), EC 3.6.4.9
   ATP + H2O → ADP + H+ + Phosphate  (cytosol)
   Genes: WP_075775236.1 or WP_075775881.1
2. ATP maintenance requirement, EC 3.6.1.15, 3.6.1.3, 3.6.1.5
   ATP + H2O → ADP + H+ + Phosphate  (cytosol)
   Genes: none (spontaneous)

Gluconeogenesis
1. Pyruvate dehydrogenase (lipoamide), EC 1.2.4.1
   H+ + Pyruvate + Lipoamide → CO2 + S-Acetyldihydrolipoamide  (cytosol)
2. Pyruvate dehydrogenase (dihydrolipoamide) reversible, EC 2.3.1.12
   Coenzyme A + S-Acetyldihydrolipoamide ⇌ Acetyl-CoA + Dihydrolipoamide  (cytosol)
   Genes: WP_075774694.1 or WP_077701210.1

Fatty Acid Metabolism
1. PLIPA1E160, EC 3.1.1.32
   H2O + Phosphatidylethanolamine (dihexadecanoyl, n-C16:0) → 2-Acyl-sn-glycero-3-phosphoethanolamine (n-C16:0) + H+ + Hexadecanoate (n-C16:0)  (cytosol)

Respiration
1. Polyphosphate kinase
   ATP + Diphosphate → ADP + Inorganic triphosphate  (cytosol)
   Genes: WP_075775523.1 or WP_075776546.1
2. Polyphosphate kinase
   ATP + Phosphate → ADP + Diphosphate  (cytosol)
   Genes: WP_075776546.1

Vitamin B6 metabolism
1. Pyridoxine oxidase, EC 1.4.3.5
   O2 + Pyridoxine → Hydrogen peroxide + Pyridoxal  (cytosol)
   Genes: WP_075775647.1

Pyridoxine Metabolism
1. Pyridoxal oxidase, EC 1.4.3.5
   2 Hydrogen peroxide + Pyridoxamine → 2 H2O + Ammonium + 0.5 O2 + Pyridoxal  (cytosol)
   Genes: WP_075775647.1

Raffinose Metabolism
1. Raffinose hydrolyzing enzyme, EC 3.2.1.26
   H2O + Raffinose → D-Fructose + Melibiose  (cytosol)
   Genes: WP_075777121.1

Carbon fixation
1. Ribulose-bisphosphate carboxylase, EC 4.1.1.39
   O2 + D-Ribulose 1,5-bisphosphate → 2-Phosphoglycolate + 3-Phospho-D-glycerate + 2 H+  (cytosol)
   Genes: WP_075774813.1 and WP_075774814.1

Pentose and glucuronate interconversions
1. RBK Dr, EC 2.7.1.16, 2.7.1.47
   ATP + D-Ribulose → ADP + H+ + D-Ribulose 5-phosphate  (cytosol)
   Genes: WP_075776899.1

Glycogen and sucrose metabolism
1. Sucrose phosphate synthase, EC 2.4.1.14
   D-Fructose 6-phosphate + UDPglucose → H+ + Sucrose 6-phosphate + UDP  (cytosol)
   Genes: WP_075777448.1

Oxidoreduction of electron transfer metabolites
1. Succinyl-coA reductase (NADPH), EC 1.2.1.76
   H+ + Nicotinamide adenine dinucleotide phosphate - reduced + Succinyl-CoA ⇌ Coenzyme A + Nicotinamide adenine dinucleotide phosphate + Succinic semialdehyde  (cytosol)
   Genes: WP_075775780.1

SUCC transport
1. Succinate transport via ABC system
   ATP [cytosol] + H2O [cytosol] + Succinate [extracellular space] → ADP [cytosol] + H+ [cytosol] + Phosphate [cytosol] + Succinate [cytosol]
   Genes: WP_077701117.1

Cofactor and Prosthetic Group Metabolism
1. Hydrogen peroxide reductase (thioredoxin), EC 1.11.1.16
   Hydrogen peroxide + Reduced thioredoxin → 2 H2O + Oxidized thioredoxin  (cytosol)
   Genes: (WP_075774587.1 and WP_075776161.1) or (WP_075774587.1 and WP_075776673.1) or (WP_075774587.1 and WP_075776833.1)

Thiamine metabolism
1. Thiaminase, EC 3.5.99.2
   H2O + Thiamin → 4-Amino-5-hydroxymethyl-2-methylpyrimidine + 4-Methyl-5-(2-hydroxyethyl)-thiazole + H+  (cytosol)
   Genes: WP_075776388.1

UREA CYCLE
1. Urease, EC 3.5.1.5
   2 H+ + H2O + Urea → CO2 + 2 Ammonium  (cytosol)
   Genes: (WP_075776942.1 and WP_075776943.1 and WP_075776945.1) or (WP_075776938.1 and WP_075776939.1 and WP_075776940.1 and WP_075776942.1 and WP_075776943.1 and WP_075776945.1 and WP_075776946.1)

Transport, ABC system
1. Urea transport via ABC system (periplasm)
   ATP [cytosol] + H2O [cytosol] + Urea [periplasm] → ADP [cytosol] + H+ [cytosol] + Phosphate [cytosol] + Urea [cytosol]
   Genes: WP_075774908.1 and WP_075776934.1 and WP_075776935.1 and WP_075776995.1 and WP_099049384.1